Transferases: acyltransferases (EC 2.3) in the metabolic network rhea_ARATH of Arabidopsis thaliana (Mouse-ear cress)

- gamma-glutamyltransferase: L-cysteinylglycine + L-glutamate <=> glutathione + H2O [generic compartment 1]. Genes: GGT1 or GGT2 or GGT4. EC 2.3.2.2, 3.4.19.13
- omega-hydroxypalmitate O-feruloyl transferase: CoA + 16-feruloyloxyhexadecanoate <=> (E)-feruloyl-CoA + 16-hydroxyhexadecanoate [generic compartment 1]. Genes: RWP1. EC 2.3.1.188
- (Z)-3-hexen-1-ol acetyltransferase: acetyl-CoA + (3Z)-hex-3-en-1-ol <=> (3Z)-hex-3-en-1-yl acetate + CoA [generic compartment 1]. Genes: CHAT. EC 2.3.1.195
- very-long-chain 3-oxoacyl-CoA synthase: malonyl-CoA + a very-long-chain acyl-CoA <=> CoA + CO2 + a very-long-chain 3-oxoacyl-CoA [generic compartment 1]. Genes: KCS10 or KCS11 or KCS12 or KCS13 or KCS14 or KCS15 or KCS16 or KCS17 or KCS18 or KCS19 or KCS1 or KCS20 or KCS21 or KCS2 or KCS3 or KCS4 or KCS5 or KCS6 or KCS7 or KCS8 or KCS9. EC 2.3.1.199
- spermidine disinapoyl transferase: 2 CoA + N(1),N(8)-bis[(E)-sinapoyl]-spermidine + 2 H(+) <=> spermidine + 2 (E)-sinapoyl-CoA [generic compartment 1]. Genes: SDT. EC 2.3.1.248
- spermidine dicoumaroyl transferase: 2 CoA + N(1),N(8)-bis(coumaroyl)-spermidine + 2 H(+) <=> spermidine + 2 (E)-4-coumaroyl-CoA [generic compartment 1]. Genes: AT2G25150. EC 2.3.1.249
- very-long-chain ceramide synthase: tetracosanoyl-CoA + (4R)-hydroxysphinganine <=> CoA + H(+) + N-tetracosanoyl-(4R)-hydroxysphinganine [generic compartment 1]. Genes: LAG1 or LAG13. EC 2.3.1.297
- diacylglycerol O-acyltransferase: (9Z)-octadecenoyl-CoA + 1,2-di-(9Z-octadecenoyl)-sn-glycerol <=> 1,2,3-tri-(9Z-octadecenoyl)-glycerol + CoA [generic compartment 1]. Genes: TAG1. EC 2.3.1.20
- hydroxymethylglutaryl-CoA synthase: acetoacetyl-CoA + acetyl-CoA + H2O <=> (3S)-3-hydroxy-3-methylglutaryl-CoA + CoA + H(+) [generic compartment 1]. Genes: HMGS. EC 2.3.3.10
- aralkylamine N-acetyltransferase: acetyl-CoA + serotonin <=> CoA + H(+) + N-acetylserotonin [generic compartment 1]. Genes: AT1G26220 or NSI. EC 2.3.1.87
- arginyltransferase: an N-terminal L-alpha-aminoacyl-[protein] + L-Arginyl-tRNA(Arg) <=> an N-terminal L-arginyl-L-aminoacyl-[protein] + tRNA(Arg) [generic compartment 1]. Genes: ATE1 or ATE2. EC 2.3.2.8
- diacylglycerol O-acyltransferase: a 1,2-diacyl-sn-glycerol + an acyl-CoA <=> CoA + a triacyl-sn-glycerol [generic compartment 1]. Genes: TAG1 or DGAT2 or DGAT3 or AT5G53380 or FOP1 or WSD1 or AT1G72110 or AT2G38995 or AT3G49190 or AT3G49200 or AT3G49210 or AT5G12420 or AT5G16350 or AT5G22490. EC 2.3.1.20
- beta-ketoacyl-[acyl-carrier-protein] synthase III: 3-oxobutanoyl-[ACP] + CoA + CO2 <=> acetyl-CoA + carboxyacetyl-[acyl-carrier protein] [generic compartment 1]. Genes: KAS III. EC 2.3.1.180
- 1-acylglycerophosphocholine O-acyltransferase: a 1-acyl-sn-glycero-3-phosphocholine + an acyl-CoA <=> CoA + a 1,2-diacyl-sn-glycero-3-phosphocholine [generic compartment 1]. Genes: AT1G80950 or AT2G45670 or LPLAT1 or LPLAT2. EC 2.3.1.23
- phospholipid:diacylglycerol acyltransferase: a 1,2-diacyl-sn-glycerol + a glycerophospholipid <=> a triacyl-sn-glycerol + a monoacylglycerophospholipid [generic compartment 1]. Genes: PDAT or AT3G44830. EC 2.3.1.158
- dihydrolipoyllysine-residue succinyltransferase: rheaG:10581 + succinyl-CoA <=> rheaG:10582 + CoA [generic compartment 1]. Genes: AT5G55070 or AT4G26910. EC 2.3.1.61
- glycerol-3-phosphate 1-O-acyltransferase: CoA + a 1-acyl-sn-glycero-3-phosphate <=> sn-glycerol 3-phosphate + an acyl-CoA [generic compartment 1]. Genes: GPAT1 or GPAT2 or GPAT3 or GPAT5 or GPAT7 or GPAT8 or GPAT9 or ATS1. EC 2.3.1.15
- glycylpeptide N-tetradecanoyltransferase: N-terminal glycyl-[protein] + tetradecanoyl-CoA <=> N-tetradecanoylglycyl-[protein] + CoA [generic compartment 1]. Genes: NMT1 or NMT2. EC 2.3.1.97
- dihydrolipoyllysine-residue acetyltransferase: N(6)-[(R)-dihydrolipoyl]-L-lysyl-[protein] + acetyl-CoA <=> N(6)-[(R)-S(8)-acetyldihydrolipoyl]-L-lysyl-[protein] + CoA [generic compartment 1]. Genes: EMB3003 or LTA3 or AT3G13930 or AT1G54220 or LTA2. EC 2.3.1.12
- lipoyl(octanoyl) transferase: octanoyl-[ACP] + L-lysyl-[protein] <=> holo-[ACP] + N(6)-octanoyl-L-lysyl-[protein] [generic compartment 1]. Genes: AT1G47578 or LIP2 or AT4G31050. EC 2.3.1.181
- glutathione gamma-glutamylcysteinyltransferase: [Glu(-Cys)](n)-Gly + glutathione <=> [Glu(-Cys)](n+1)-Gly + glycine [generic compartment 1]. Genes: CAD1 or PCS2. EC 2.3.2.15
- dihydrolipoyllysine-residue (2-methylpropanoyl)transferase: N(6)-[(R)-dihydrolipoyl]-L-lysyl-[protein] + 2-methylpropanoyl-CoA <=> N(6)-[(R)-S(8)-2-methylpropanoyldihydrolipoyl]-L-lysyl-[protein] + CoA [generic compartment 1]. Genes: BCE2. EC 2.3.1.168
- 1-acylglycerol-3-phosphate O-acyltransferase: CoA + a 1,2-diacyl-sn-glycero-3-phosphate <=> a 1-acyl-sn-glycero-3-phosphate + an acyl-CoA [generic compartment 1]. Genes: AT4G24160 or ATS2 or LPAT2 or LPAT3 or LPAT4 or LPAT5 or AT1G80950. EC 2.3.1.51
- flavonol-3-O-beta-glucoside O-malonyltransferase: malonyl-CoA + a flavonol 3-O-beta-D-glucoside <=> CoA + a flavonol 3-O-(6-O-malonyl-beta-D-glucoside) [generic compartment 1]. Genes: PMAT1. EC 2.3.1.116
- acetyl-CoA C-acyltransferase: acetyl-CoA + an acyl-CoA <=> CoA + a 3-oxoacyl-CoA [generic compartment 1]. Genes: PKT4 or PKT3 or KAT5. EC 2.3.1.16
- histone acetyltransferase: N(6)-acetyl-L-lysyl-[histone] + CoA <=> L-lysyl-[histone] + acetyl-CoA [generic compartment 1]. Genes: NSI. EC 2.3.1.48
- beta-ketoacyl-[acyl-carrier-protein] synthase I: a fatty acyl-[ACP] + carboxyacetyl-[acyl-carrier protein] <=> holo-[ACP] + a 3-oxoacyl-[ACP] + CO2 [generic compartment 1]. Genes: AT2G04540 or KASI or FAB1. EC 2.3.1.41
- glutaminyl-peptide cyclotransferase: N-terminal 5-oxo-L-prolyl-[peptide] + NH4(+) <=> N-terminal L-glutaminyl-[peptide] [generic compartment 1]. Genes: QC. EC 2.3.2.5
- gamma-glutamyltransferase: an N-terminal L-alpha-aminoacyl-[peptide] + 5-L-glutamyl amino acid <=> an N-terminal (5-L-glutamyl)-[peptide] + an alpha-amino acid [generic compartment 1]. Genes: GGT1 or GGT2 or GGT4. EC 2.3.2.2
- 1-acylglycerophosphoethanolamine O-acyltransferase: a 1-acyl-sn-glycero-3-phosphoethanolamine + an acyl-CoA <=> a 1,2-diacyl-sn-glycero-3-phosphoethanolamine + CoA [generic compartment 1]. Genes: AT1G80950 or AT2G45670 or LPLAT1 or LPLAT2. EC 2.3.1.n7
- 1-acylglycerophosphoserine O-acyltransferase: a 1,2-diacyl-sn-glycero-3-phospho-L-serine + CoA <=> a 1-acyl-sn-glycero-3-phospho-L-serine + an acyl-CoA [generic compartment 1]. Genes: AT1G80950 or AT2G45670 or LPLAT1 or LPLAT2. EC 2.3.1.n6
- very-long-chain ceramide synthase: hexacosanoyl-CoA + (4R)-hydroxysphinganine <=> CoA + H(+) + N-hexacosanoyl-(4R)-hydroxysphinganine [generic compartment 1]. Genes: LAG1 or LAG13. EC 2.3.1.297
- glycerol-3-phosphate 2-O-acyltransferase: CoA + a 2-acyl-sn-glycerol 3-phosphate <=> sn-glycerol 3-phosphate + an acyl-CoA [generic compartment 1]. Genes: GPAT4 or GPAT6. EC 2.3.1.198
- sphingoid base N-palmitoyltransferase: hexadecanoyl-CoA + sphinganine <=> CoA + H(+) + N-hexadecanoylsphinganine [generic compartment 1]. Genes: LOH2. EC 2.3.1.291
- protein S-acyltransferase: L-cysteinyl-[protein] + hexadecanoyl-CoA <=> S-hexadecanoyl-L-cysteinyl-[protein] + CoA [generic compartment 1]. Genes: AT3G48760 or AT3G51390 or AT3G56920 or AT3G56930 or AT3G60800 or AT4G00840 or AT4G01730 or AT4G15080 or AT4G22750 or AT4G24630 or AT5G04270 or AT5G05070 or TIP1 or AT5G41060 or AT5G50020 or AT1G69420 or AT2G14255 or AT2G33640 or AT2G40990 or AT3G04970 or AT3G09320 or AT3G18620 or AT3G22180 or AT3G26935. EC 2.3.1.225
- N(6)-L-threonylcarbamoyladenine synthase: adenosine(37) in tRNA + L-threonylcarbamoyladenylate <=> N(6)-L-threonylcarbamoyladenosine(37) in tRNA + AMP [generic compartment 1]. Genes: GCP1. EC 2.3.1.234
- long-chain-alcohol O-fatty-acyltransferase: a wax ester + CoA <=> a fatty acyl-CoA + a long chain fatty alcohol [generic compartment 1]. Genes: AT5G53380 or FOP1 or WSD1 or AT1G72110 or AT2G38995 or AT3G49190 or AT3G49200 or AT3G49210 or AT5G12420 or AT5G16350 or AT5G22490 or AT5G55380 or AT5G55370 or AT5G55360 or AT5G55350 or AT5G55340 or AT5G55330 or AT5G55320 or AT1G34520 or AT1G34500 or AT1G34490 or AT5G51420. EC 2.3.1.75
- 8-amino-7-oxononanoate synthase: holo-[ACP] + CO2 + (8S)-8-amino-7-oxononanoate <=> 6-carboxyhexanoyl-[ACP] + L-alanine [generic compartment 1]. Genes: BIOF. EC 2.3.1.47
- 1-acyl-sn-glycerol-3-phosphate acyltransferase: a fatty acyl-[ACP] + a 1-acyl-sn-glycero-3-phosphate <=> holo-[ACP] + a 1,2-diacyl-sn-glycero-3-phosphate [generic compartment 1]. Genes: ATS2. EC 2.3.1.n4
- protein acetyllysine N-acetyltransferase: N(6)-acetyl-L-lysyl-[protein] + NAD(+) + H2O <=> L-lysyl-[protein] + nicotinamide + 2''-O-acetyl-ADP-D-ribose [generic compartment 1]. Genes: SRT1 or SRT2. EC 2.3.1.286
- histone acetyltransferase: N(6)-acetyl-L-lysyl-[protein] + CoA <=> L-lysyl-[protein] + acetyl-CoA [generic compartment 1]. Genes: HAG1 or AT1G26220 or NSI or AT4G19985 or AT2G39000 or AT1G24040 or AT2G06025 or AT4G28030 or AT2G39020 or AT2G04845 or AT1G72030 or HAC12 or HAC1 or HAC2 or HAC4 or HAC5 or HAG2 or MBD9 or MCC1 or HAM1 or HAM2. EC 2.3.1.48
- N-terminal methionine N(alpha)-acetyltransferase NatB: N-terminal L-methionyl-L-aspartyl-[protein] + acetyl-CoA <=> N-terminal N(alpha)-acetyl-L-methionyl-L-aspartyl-[protein] + CoA [generic compartment 1]. Genes: AT1G03150. EC 2.3.1.254
- N-terminal methionine N(alpha)-acetyltransferase NatB: N-terminal L-methionyl-L-asparaginyl-[protein] + acetyl-CoA <=> N-terminal N(alpha)-acetyl-L-methionyl-L-asparaginyl-[protein] + CoA [generic compartment 1]. Genes: AT1G03150. EC 2.3.1.254
- N-terminal methionine N(alpha)-acetyltransferase NatB: N-terminal L-methionyl-L-glutamyl-[protein] + acetyl-CoA <=> N-terminal N(alpha)-acetyl-L-methionyl-L-glutamyl-[protein] + CoA [generic compartment 1]. Genes: AT1G03150. EC 2.3.1.254
- N-terminal methionine N(alpha)-acetyltransferase NatB: N-terminal L-methionyl-L-glutaminyl-[protein] + acetyl-CoA <=> N-terminal N(alpha)-acetyl-L-methionyl-L-glutaminyl-[protein] + CoA [generic compartment 1]. Genes: AT1G03150. EC 2.3.1.254
- N-terminal amino-acid N(alpha)-acetyltransferase NatA: N-terminal glycyl-[protein] + acetyl-CoA <=> N-terminal N(alpha)-acetylglycyl-[protein] + CoA [generic compartment 1]. Genes: NSI or AT2G39000 or AT1G72030 or AT5G13780. EC 2.3.1.255
- N-terminal amino-acid N(alpha)-acetyltransferase NatA: N-terminal N(alpha)-acetyl-L-alanyl-[protein] + CoA <=> N-terminal L-alanyl-[protein] + acetyl-CoA [generic compartment 1]. Genes: NSI or AT2G39000 or AT1G24040 or AT2G06025 or AT4G28030 or AT1G72030 or AT5G13780. EC 2.3.1.255
- N-terminal amino-acid N(alpha)-acetyltransferase NatA: N-terminal L-seryl-[protein] + acetyl-CoA <=> N-terminal N(alpha)-acetyl-L-seryl-[protein] + CoA [generic compartment 1]. Genes: NSI or AT2G39000 or AT1G24040 or AT2G06025 or AT4G28030 or AT1G72030 or AT5G13780. EC 2.3.1.255
- N-terminal amino-acid N(alpha)-acetyltransferase NatA: N-terminal L-valyl-[protein] + acetyl-CoA <=> N-terminal N(alpha)-acetyl-L-valyl-[protein] + CoA [generic compartment 1]. Genes: NSI or AT2G39000 or AT1G24040 or AT2G06025 or AT4G28030 or AT1G72030 or AT5G13780. EC 2.3.1.255
- N-terminal amino-acid N(alpha)-acetyltransferase NatA: N-terminal L-cysteinyl-[protein] + acetyl-CoA <=> N-terminal N(alpha)-acetyl-L-cysteinyl-[protein] + CoA [generic compartment 1]. Genes: AT5G13780. EC 2.3.1.255
- N-terminal amino-acid N(alpha)-acetyltransferase NatA: N-terminal L-threonyl-[protein] + acetyl-CoA <=> N-terminal N(alpha)-acetyl-L-threonyl-[protein] + CoA [generic compartment 1]. Genes: NSI or AT2G39000 or AT1G24040 or AT2G06025 or AT4G28030 or AT1G72030 or AT5G13780. EC 2.3.1.255
- N-terminal methionine N(alpha)-acetyltransferase NatC: N-terminal L-methionyl-L-leucyl-[protein] + acetyl-CoA <=> N-terminal N(alpha)-acetyl-L-methionyl-L-leucyl-[protein] + CoA [generic compartment 1]. Genes: ATMAK3. EC 2.3.1.256
- N-terminal methionine N(alpha)-acetyltransferase NatC: N-terminal L-methionyl-L-isoleucyl-[protein] + acetyl-CoA <=> N-terminal N(alpha)-acetyl-L-methionyl-L-isoleucyl-[protein] + CoA [generic compartment 1]. Genes: ATMAK3. EC 2.3.1.256
- N-terminal methionine N(alpha)-acetyltransferase NatC: N-terminal L-methionyl-L-phenylalanyl-[protein] + acetyl-CoA <=> N-terminal N(alpha)-acetyl-L-methionyl-L-phenylalanyl-[protein] + CoA [generic compartment 1]. Genes: ATMAK3. EC 2.3.1.256
- N-terminal methionine N(alpha)-acetyltransferase NatC: N-terminal L-methionyl-L-tyrosyl-[protein] + acetyl-CoA <=> N-terminal N(alpha)-acetyl-L-methionyl-L-tyrosyl-[protein] + CoA [generic compartment 1]. Genes: ATMAK3. EC 2.3.1.256
- N-terminal methionine N(alpha)-acetyltransferase NatC: N-terminal L-methionyl-L-tryptophyl-[protein] + acetyl-CoA <=> N-terminal N(alpha)-acetyl-L-methionyl-L-tryptophyl-[protein] + CoA [generic compartment 1]. Genes: ATMAK3. EC 2.3.1.256
- methylthioalkylmalate synthase: an omega-(methylsulfanyl)-2-oxoalkanoate + acetyl-CoA + H2O <=> a 2-(omega-methylsulfanyl)alkylmalate + CoA [generic compartment 1]. Genes: IMS2 or MAM1 or MAM2_ARATH. EC 2.3.3.17
- UDP-3-O-(3-hydroxymyristoyl)glucosamine N-acyltransferase: holo-[ACP] + a UDP-2-N,3-O-bis[(3R)-3-hydroxyacyl]-alpha-D-glucosamine <=> a (3R)-hydroxyacyl-[ACP] + a UDP-3-O-[(3R)-3-hydroxyacyl]-alpha-D-glucosamine [generic compartment 1]. Genes: LpxD1 or LpxD2. EC 2.3.1.191
- tRNA carboxymethyluridine synthase: 5-(carboxymethyl)uridine(34) in tRNA + 5'-deoxyadenosine + CoA + L-methionine <=> uridine(34) in tRNA + acetyl-CoA + S-adenosyl-L-methionine + H2O [generic compartment 1]. Genes: ELO3. EC 2.3.1.311
- 2-isopropylmalate synthase: acetyl-CoA + 3-methyl-2-oxobutanoate + H2O <=> CoA + H(+) + (2S)-2-isopropylmalate [generic compartment 1]. Genes: MAML-4 or IMS1. EC 2.3.3.13
- serine O-acetyltransferase: acetyl-CoA + L-serine <=> CoA + O-acetyl-L-serine [generic compartment 1]. Genes: SERAT2;1 or ATSERAT3;1 or SERAT2;2 or SERAT3;2 or SERAT1;1. EC 2.3.1.30
- serine C-palmitoyltransferase: hexadecanoyl-CoA + H(+) + L-serine <=> CoA + CO2 + 3-oxosphinganine [generic compartment 1]. Genes: LCB2 or SPT1 or LCB1. EC 2.3.1.50
- acetyl-CoA C-acetyltransferase: acetoacetyl-CoA + CoA <=> 2 acetyl-CoA [generic compartment 1]. Genes: AACT1 or ACAT2. EC 2.3.1.9
- ATP citrate synthase: acetyl-CoA + ADP + oxaloacetate + phosphate <=> citrate + CoA + ATP [generic compartment 1]. Genes: ACLA-1 or ACLA-2 or ACLA-3 or ACLB-1 or ACLB-2. EC 2.3.3.8
- citrate synthase (unknown stereospecificity): acetyl-CoA + oxaloacetate + H2O <=> citrate + CoA + H(+) [generic compartment 1]. Genes: CSY1 or CSY2 or CSY3 or ATCS or CSY5. EC 2.3.3.16
- aralkylamine N-acetyltransferase: acetyl-CoA + 5-methoxytryptamine <=> CoA + H(+) + melatonin [generic compartment 1]. Genes: AT1G26220 or NSI. EC 2.3.1.87
- glutamate N-acetyltransferase: N-acetyl-L-glutamate + L-ornithine <=> L-glutamate + N(2)-acetyl-L-ornithine [generic compartment 1]. Genes: AT2G37500. EC 2.3.1.35
- sinapoylglucose--sinapoylglucose O-sinapoyltransferase: 2 1-O-(trans-sinapoyl)-beta-D-glucose <=> D-glucose + 1,2-di-O-sinapoyl beta-D-glucose [generic compartment 1]. Genes: SCPL13 or SNG1 or SCPL9. EC 2.3.1.103
- chalcone synthase: 3 malonyl-CoA + (E)-4-coumaroyl-CoA + 3 H(+) <=> 4 CoA + 3 CO2 + 2',4,4',6'-tetrahydroxychalcone [generic compartment 1]. Genes: TT4. EC 2.3.1.74
- agmatine N(4)-coumaroyltransferase: CoA + N-(4-guanidinobutyl)-4-hydroxycinnamamide + H(+) <=> 4-coumaroyl-CoA + agmatine [generic compartment 1]. Genes: AACT1. EC 2.3.1.64
- shikimate O-hydroxycinnamoyltransferase: CoA + trans-4-coumaroylshikimate <=> 4-coumaroyl-CoA + shikimate [generic compartment 1]. Genes: HCT. EC 2.3.1.133
- sinapoylglucose--choline O-sinapoyltransferase: 1-O-(trans-sinapoyl)-beta-D-glucose + choline <=> D-glucose + O-sinapoylcholine [generic compartment 1]. Genes: SCPL19. EC 2.3.1.91
- malonyl-CoA + anthocyanin A3 <=> CoA + anthocyanin A5 [generic compartment 1]. Genes: 5MAT. EC 2.3.1
- sinapoylglucose--malate O-sinapoyltransferase: 1-O-(trans-sinapoyl)-beta-D-glucose + (S)-malate <=> D-glucose + sinapoyl (S)-malate [generic compartment 1]. Genes: SNG1. EC 2.3.1.92
- gamma-glutamyltransferase: an S-substituted L-cysteinylglycine + L-glutamate <=> an S-substituted glutathione + H2O [generic compartment 1]. Genes: GGT1 or GGT2 or GGT4. EC 2.3.2.2, 3.4.19.13
- sphingoid base N-palmitoyltransferase: hexadecanoyl-CoA + a sphingoid base <=> CoA + an N-hexadecanoyl-sphingoid base [generic compartment 1]. Genes: LOH2. EC 2.3.1.291
- malate synthase: acetyl-CoA + glyoxylate + H2O <=> CoA + (S)-malate + H(+) [generic compartment 1]. Genes: MLS. EC 2.3.3.9
- glucosamine-phosphate N-acetyltransferase: acetyl-CoA + alpha-D-glucosamine 6-phosphate <=> CoA + N-acetyl-beta-D-glucosamine 6-phosphate + H(+) [generic compartment 1]. Genes: GNA1. EC 2.3.1.4
- amino-acid N-acetyltransferase: acetyl-CoA + L-glutamate <=> CoA + N-acetyl-L-glutamate + H(+) [generic compartment 1]. Genes: AT2G37500 or NAGS1 or NAGS2. EC 2.3.1.1
- acyl-[acyl-carrier-protein]--UDP-N-acetylglucosamine O-acyltransferase: holo-[ACP] + a UDP-3-O-[(3R)-3-hydroxyacyl]-N-acetyl-alpha-D-glucosamine <=> a (3R)-hydroxyacyl-[ACP] + UDP-N-acetyl-alpha-D-glucosamine [generic compartment 1]. Genes: LpxA. EC 2.3.1.129
- phytol O-acyltransferase: a fatty acid phytyl ester + CoA <=> a fatty acyl-CoA + phytol [generic compartment 1]. Genes: PES1 or PES2. EC 2.3.1.314
